A KEGG organism pathway
Organism: Cruoricaptor ignavus (Prokaryotes > Bacteria > Bacteroidota > Cruoricaptor)
Genes are placed on KEGG's reference pathway by orthology. The organism may not use every step.
Only part of this genome's gene assignments is listed here.

## Reaction sequence 1
1. Acetyl-CoA + Oxaloacetate <=> Citrate. Citrate + CoA <=> Acetyl-CoA + H2O + Oxaloacetate (R00351, EC 2.3.3.1). Catalysed by citrate synthase: IMZ16_05155.
2. Citrate <=> cis-Aconitate. Citrate <=> cis-Aconitate + H2O (R01325, EC 4.2.1.3). Catalysed by aconitate hydratase: IMZ16_05750.
3. cis-Aconitate <=> Isocitrate. Isocitrate <=> cis-Aconitate + H2O (R01900, EC 4.2.1.3). Catalysed by aconitate hydratase: IMZ16_05750.
4. Isocitrate => Glyoxylate. Isocitrate <=> Succinate + Glyoxylate (R00479, EC 4.1.3.1). Catalysed by isocitrate/methylisocitrate lyase: aceA (IMZ16_08805).
5. Acetyl-CoA + Glyoxylate <=> (S)-Malate. (S)-Malate + CoA <=> Acetyl-CoA + H2O + Glyoxylate (R00472, EC 2.3.3.9). Catalysed by malate synthase: aceB (IMZ16_08810).
6. (S)-Malate <=> Oxaloacetate. (S)-Malate + NAD+ <=> Oxaloacetate + NADH + H+ (R00342, EC 1.1.1.37). Catalysed by malate dehydrogenase: IMZ16_02300.

## Further reactions
  Acetyl-CoA => Acetoacetyl-CoA. 2 Acetyl-CoA <=> CoA + Acetoacetyl-CoA (R00238, EC 2.3.1.9). Catalysed by acetyl-CoA C-acetyltransferase: IMZ16_00705.
  Hydrogen peroxide => Oxygen. 2 Hydrogen peroxide <=> Oxygen + 2 H2O (R00009, EC 1.11.1.6). Catalysed by catalase: IMZ16_02730, IMZ16_05640.
  Glycine => L-Serine. 5,10-Methylenetetrahydrofolate + Glycine + H2O <=> Tetrahydrofolate + L-Serine (R00945, EC 2.1.2.1). Catalysed by glycine hydroxymethyltransferase: IMZ16_09035.
  Glycine => Ammonia. Glycine + Tetrahydrofolate + NAD+ <=> 5,10-Methylenetetrahydrofolate + Ammonia + CO2 + NADH + H+ (R01221, EC 1.4.1.27). Catalysed by glycine cleavage system P protein (glycine dehydrogenase): gcvP (IMZ16_01635); dihydrolipoyl dehydrogenase: lpdA (IMZ16_01315), lpdA (IMZ16_02495); glycine cleavage system T protein (aminomethyltransferase): gcvT (IMZ16_00110); glycine cleavage system H protein: gcvH (IMZ16_08275).
  L-Glutamate => L-Glutamine. ATP + L-Glutamate + Ammonia <=> ADP + Orthophosphate + L-Glutamine (R00253, EC 6.3.1.2). Catalysed by glutamine synthetase: IMZ16_07275.

Name of this pathway: Glyoxylate and dicarboxylate metabolism - Cruoricaptor ignavus
KEGG pathway civ00630
Class: Metabolism > Carbohydrate metabolism

## Modules complete in this genome
  Glyoxylate cycle (M00012)
  Glycine cleavage system (M00621)
